Cell cycle organisation > mitosis and meiosis > meiotic recombination > DNA strand exchange > DMC1-recruitment protein (BRCA2)
Tripterygium wilfordii, MapMan bin assignment (PLAZA 5.0)

Identifier: 13.3.5.4.2
Parent bin: Cell cycle organisation > mitosis and meiosis > meiotic recombination > DNA strand exchange

Genes assigned to this bin (1):
- TWI74G0298
